Sec pathway in Chania multitudinisentens RB-25

Genome GCF_000520015.2 (Gammaproteobacteria); 8 of 9 orthologous groups present.

- SecA, Preprotein translocase subunit SecA (COG0653): Z042_RS22995 (WP_024910377.1, 903 aa)
- SecB, Preprotein translocase subunit SecB (COG1952): Z042_RS04560 (WP_024913490.1, 156 aa)
- SecE, Preprotein translocase subunit SecE (COG0690): Z042_RS02545 (WP_024914170.1, 127 aa)
- SecG, Protein translocase subunit SecG (COG1314): Z042_RS00925 (WP_024912454.1, 111 aa)
- SecY, Preprotein translocase subunit SecY (COG0201): Z042_RS06090 (WP_024912196.1, 443 aa)
- Srp, Signal recognition particle GTPase Srp/Ffh (COG0541): Z042_RS22485 (WP_024910473.1, 453 aa)
- FtsY, Signal recognition particle GTPase FtsY (COG0552): Z042_RS02860 (WP_024912312.1, 444 aa)
- YidC, Membrane protein insertase Oxa1/YidC/SpoIIIJ (COG0706): Z042_RS03930 (WP_024912895.1, 545 aa)
Not found in this genome: Oxa1 (COG1422)
